One subsystem of EMBL GEMs Lacinutrix venerupis DOK2 8, a genome-scale metabolic model of Lacinutrix venerupis DOK2 8: 24 reactions and 27 genes.
The model file names no subsystems; reactions are grouped by the subsystem or pathway that their identifiers have in BiGG, VMH, KEGG or MetaCyc, so a group may be only a fragment of its pathway.

1. Alcohol dehydrogenase (ethanol, NADP), EC 1.1.1.1, 1.1.1.184, 1.1.1.2
   Ethanol + NADP+ <=> Acetaldehyde + H+ + NADPH  (cytosol)
   Genes: WP_076733199.1

2. Enolase, EC 4.2.1.11
   D-Glycerate 2-phosphate <=> H2O + Phosphoenolpyruvate  (cytosol)
   Genes: WP_076732142.1

3. Pyruvate kinase, EC 2.7.1.40
   ADP + H+ + Phosphoenolpyruvate => ATP + Pyruvate  (cytosol)
   Genes: WP_076731488.1 or WP_076731491.1

4. Pyruvate dehydrogenase, EC 2.3.1.12
   CoA + NAD+ + Pyruvate => Acetyl-CoA + CO2 + NADH  (cytosol)
   Genes: WP_076733361.1 and WP_076733904.1 and WP_076733905.1 and WP_076734088.1

5. Phosphoenolpyruvate synthase, EC 2.7.9.2
   ATP + H2O + Pyruvate => AMP + 2 H+ + Phosphoenolpyruvate + Phosphate  (cytosol)
   Genes: WP_076733197.1

6. Glucose-1-phosphatase, EC 3.1.3.10
   D-Glucose 1-phosphate + H2O => D-Glucose + Phosphate  (periplasm)
   Genes: WP_076733879.1

7. Glucose 6 phosphate isomerase, EC 5.3.1.9
   Beta D glucose 6 phosphate <=> D-Fructose 6-phosphate  (cytosol)

8. Phosphofructokinase, EC 2.7.1.11
   ATP + D-Fructose 6-phosphate => ADP + D-Fructose 1,6-bisphosphate + H+  (cytosol)
   Genes: WP_076733131.1

9. Fructose-bisphosphate aldolase, EC 4.1.2.13
   D-Fructose 1,6-bisphosphate <=> Dihydroxyacetone phosphate + Glyceraldehyde 3-phosphate  (cytosol)
   Genes: WP_076734441.1

10. Triose-phosphate isomerase, EC 5.3.1.1
   Dihydroxyacetone phosphate <=> Glyceraldehyde 3-phosphate  (cytosol)
   Genes: WP_076731564.1 or WP_076732251.1

11. Glyceraldehyde-3-phosphate dehydrogenase, EC 1.2.1.59
   Glyceraldehyde 3-phosphate + NAD+ + Phosphate <=> 3-Phospho-D-glyceroyl phosphate + H+ + NADH  (cytosol)
   Genes: WP_076732087.1 or WP_076733132.1 or WP_076733578.1

12. Glyceraldehyde-3-phosphate dehydrogenase (NAD(P)+) (phosphorylating), EC 1.2.1.59
   3-Phospho-D-glyceroyl phosphate + H+ + NADPH => Glyceraldehyde 3-phosphate + NADP+ + Phosphate  (cytosol)
   Genes: WP_076732087.1

13. Phosphoglycerate kinase, EC 2.7.2.3
   3-Phospho-D-glycerate + ATP <=> 3-Phospho-D-glyceroyl phosphate + ADP  (cytosol)
   Genes: WP_076731564.1

14. Fructose-bisphosphatase, EC 3.1.3.11
   D-Fructose 1,6-bisphosphate + H2O => D-Fructose 6-phosphate + Phosphate  (cytosol)
   Genes: WP_076731828.1

15. Glucose-6-phosphate isomerase, EC 5.3.1.9
   D-Glucose 6-phosphate <=> D-Fructose 6-phosphate  (cytosol)
   Genes: WP_076731737.1

16. Glucose-6-phosphate phosphatase, EC 3.1.3.9
   D-Glucose 6-phosphate + H2O => D-Glucose + Phosphate  (cytosol)
   Genes: WP_076733481.1

17. Glycine-cleavage complex, EC 1.8.1.4
   NAD+ + Dihydrolipolprotein => H+ + NADH + Lipoylprotein  (cytosol)
   Genes: WP_076733361.1

18. PEPCK re, EC 4.1.1.32
   GTP + Oxaloacetate => CO2 + GDP + Phosphoenolpyruvate  (cytosol)
   Genes: WP_076731892.1

19. Phosphoglycerate mutase, EC 5.4.2.12
   D-Glycerate 2-phosphate <=> 3-Phospho-D-glycerate  (cytosol)
   Genes: WP_076733719.1 or WP_076734041.1

20. 1,4-alpha-glucan branching enzyme (glycogen -> bglycogen), EC 2.4.1.18
   Glycogen => Branching glycogen  (cytosol)
   Genes: WP_076733880.1

21. Glycogen debranching enzyme (bglycogen -> glycogen), EC 2.4.1.18
   Branching glycogen => Glycogen  (cytosol)

22. Glycogen phosphorylase
   Glycogen + Phosphate => D-Glucose 1-phosphate  (cytosol)
   Genes: WP_076733880.1

23. Glucose-1-phosphate adenylyltransferase, EC 2.7.7.27
   ATP + D-Glucose 1-phosphate + H+ => ADPglucose + Diphosphate  (cytosol)
   Genes: WP_076733879.1

24. Glycogen synthase (ADPGlc), EC 2.4.1.21
   ADPglucose => ADP + Glycogen + H+  (cytosol)
   Genes: WP_076731725.1 or WP_076733145.1 or WP_076733878.1

Genes: WP_076733199.1, WP_076732142.1, WP_076734441.1, WP_076731828.1, WP_076733879.1, WP_076733481.1, WP_076732087.1, WP_076733132.1, WP_076733578.1, WP_076733361.1, WP_076733880.1, WP_076731725.1, WP_076733145.1, WP_076733878.1, WP_076733904.1, WP_076733905.1, WP_076734088.1, WP_076731892.1, WP_076733131.1, WP_076731737.1, WP_076731564.1, WP_076733719.1, WP_076734041.1, WP_076733197.1, WP_076731488.1, WP_076731491.1, WP_076732251.1

Subsystem: Glycolysis / Gluconeogenesis